Polyketide sugar unit biosynthesis - Klebsiella pneumoniae subsp. pneumoniae KPNIH30
KEGG pathway kpw00523
Organism: Klebsiella pneumoniae subsp. pneumoniae KPNIH30 (Prokaryotes > Bacteria > Enterobacteria > Klebsiella)
Derived from the reference map by orthology, which does not show that the pathway is active here.
Class: Metabolism > Metabolism of terpenoids and polyketides

dTDP-L-Rha biosynthesis, Glc-1P => dTDP-L-Rha (module M00793, partly present):
Step 1: D-Glucose 1-phosphate => dTDP-glucose. dTTP + D-Glucose 1-phosphate <=> Diphosphate + dTDP-glucose (R02328, EC 2.7.7.24). Catalysed by glucose-1-phosphate thymidylyltransferase: KPNIH30_00735.
Step 2: dTDP-glucose => dTDP-4-oxo-6-deoxy-D-glucose. dTDP-glucose <=> dTDP-4-oxo-6-deoxy-D-glucose + H2O (R06513, EC 4.2.1.46). Catalysed by dTDP-glucose 4,6-dehydratase: KPNIH30_00730.
Step 3: dTDP-4-oxo-6-deoxy-D-glucose => dTDP-4-dehydro-beta-L-rhamnose. Reaction R06514. No gene is listed for this step.
Step 4: dTDP-4-dehydro-beta-L-rhamnose => dTDP-L-rhamnose. Reaction R02777. No gene is listed for this step.

Compounds on the reference map, across all species:
D-Glucose 1-phosphate; dTDP-4-dehydro-beta-L-rhamnose; dTDP-glucose; dTDP-6-deoxy-beta-L-talose; dTDP-L-rhamnose; dTDP-4-amino-4,6-dideoxy-D-glucose; dTDP-D-glucuronate; dTDP-3,4-dioxo-2,6-dideoxy-D-glucose; dTDP-D-fucose; dTDP-4-dimethylamino-4,6-dideoxy-5-C-methyl-D-allose; dTDP-4-oxo-5-C-methyl-L-rhamnose; dTDP-4-amino-4,6-dideoxy-5-C-methyl-D-allose; dTDP-4-oxo-6-deoxy-D-glucose; dTDP-3-oxo-6-deoxy-D-glucose; dTDP-3-oxo-4,6-dideoxy-D-glucose; dTDP-3-amino-3,4,6-trideoxy-D-glucose; dTDP-D-desosamine; dTDP-6-deoxy-D-allose; dTDP-3-methyl-4-oxo-2,6-dideoxy-L-allose; dTDP-L-mycarose; Maltol; dTDP-L-megosamine; dTDP-L-olivose; dTDP-L-oleandrose; dTDP-4-oxo-2,6-dideoxy-D-glucose; dTDP-3-amino-3,6-dideoxy-D-glucose; dTDP-4-oxo-6-deoxy-D-allose; dTDP-4-oxo-2,6-dideoxy-L-mannose; dTDP-4-oxo-2,6-dideoxy-D-allose; dTDP-D-mycaminose; dTDP-3-amino-2,3,6-trideoxy-4-keto-D-glucose; dTDP-5-dimethyl-L-lyxose; dTDP-3-oxo-2,6-dideoxy-D-glucose; dTDP-2,6-dideoxy-D-kanosamine; dTDP-D-angolosamine; dTDP-4-oxo-2,3,6-trideoxy-D-glucose; dTDP-4-amino-2,3,4,6-tetradeoxy-D-glucose; dTDP-D-forosamine; dTDP-3-methyl-4-oxo-2,6-dideoxy-D-glucose; dTDP-3-amino-3,6-dideoxy-alpha-D-galactopyranose; dTDP-3-dimethylamino-3,6-dideoxy-alpha-D-galactopyranose; dTDP-3-dehydro-6-deoxy-alpha-D-galactopyranose; dTDP-3-acetamido-3,6-dideoxy-alpha-D-galactopyranose; dTDP-alpha-D-fucofuranose; dTDP-3-O-methyl-4-oxo-2,6-dideoxy-L-mannose; dTDP-3-N,N-dimethylamino-2,3,6-trideoxy-4-keto-D-glucose; dTDP-3-N,N-dimethylamino-4-oxo-2,3,6-trideoxy-L-allose; dTDP-4-hydroxyamino-4,6-dideoxy-alpha-D-glucose; dTDP-4-deoxy-4-thio-alpha-D-digitoxose; dTDP-3-O-methyl-beta-L-rhamnose; dTDP-4-oxo-alpha-D-xylose; dTDP-4-oxo-2-deoxy-alpha-D-pentos-2-ene; dTDP-4-oxo-2-deoxy-beta-L-xylose; dTDP-4-amino-2,4-dideoxy-beta-L-xylose; dTDP-4-methylamino-2,4-dideoxy-beta-L-xylose; dTDP-4-ethylamino-3-O-methyl-2,4-dideoxy-L-threo-pentopyranose; dTDP-3-methyl-4-oxo-alpha-D-ribopyranose; dTDP-madurosamine

Related pathways:
- Novobiocin biosynthesis; Amino sugar and nucleotide sugar metabolism; Streptomycin biosynthesis
